Threonine and Lysine Metabolism in Arcobacter anaerophilus IR 1
Subsystem of EMBL GEMs Arcobacter anaerophilus IR 1, a genome-scale metabolic model of Arcobacter anaerophilus IR 1. It holds 12 reactions and 14 genes.
The model file names no subsystems; reactions are grouped by the subsystem or pathway that their identifiers have in BiGG, VMH, KEGG or MetaCyc, so a group may be only a fragment of its pathway.

1. Aspartate kinase, EC 2.7.2.4
   L-Aspartate + ATP ⇌ 4-Phospho-L-aspartate + ADP  (cytosol)
   Genes: WP_044418395.1

2. Aspartate-semialdehyde dehydrogenase, EC 1.2.1.11
   L-Aspartate 4-semialdehyde + NADP+ + Phosphate ⇌ 4-Phospho-L-aspartate + H+ + NADPH  (cytosol)
   Genes: WP_044418087.1

3. Homoserine dehydrogenase (NADPH), EC 1.1.1.3
   L-Homoserine + NADP+ ⇌ L-Aspartate 4-semialdehyde + H+ + NADPH  (cytosol)
   Genes: WP_044419011.1

4. Dihydrodipicolinate synthase
   L-Aspartate 4-semialdehyde + Pyruvate → 2,3-Dihydrodipicolinate + H+ + 2 H2O  (cytosol)
   Genes: WP_044414716.1 or WP_044418229.1

5. Dihydrodipicolinate reductase (NADPH), EC 1.3.1.26
   2,3-Dihydrodipicolinate + H+ + NADPH → NADP+ + 2,3,4,5-Tetrahydrodipicolinate  (cytosol)
   Genes: WP_044416436.1

6. Tetrahydrodipicolinate succinylase, EC 2.3.1.117
   H2O + Succinyl-CoA + 2,3,4,5-Tetrahydrodipicolinate → CoA + N-Succinyl-2-L-amino-6-oxoheptanedioate  (cytosol)
   Genes: WP_044415302.1

7. Succinyldiaminopimelate transaminase, EC 2.6.1.17
   2-Oxoglutarate + N-Succinyl-LL-2,6-diaminoheptanedioate ⇌ L-Glutamate + N-Succinyl-2-L-amino-6-oxoheptanedioate  (cytosol)
   Genes: WP_044417087.1 or WP_044417179.1

8. Homoserine kinase, EC 2.7.1.39
   ATP + L-Homoserine → ADP + H+ + O-Phospho-L-homoserine  (cytosol)
   Genes: WP_044416392.1

9. Threonine synthase, EC 4.2.3.1
   H2O + O-Phospho-L-homoserine → Phosphate + L-Threonine  (cytosol)
   Genes: WP_044416350.1

10. Succinyl-diaminopimelate desuccinylase, EC 3.5.1.18
   H2O + N-Succinyl-LL-2,6-diaminoheptanedioate → LL-2,6-Diaminoheptanedioate + Succinate  (cytosol)
   Genes: WP_044415072.1

11. Diaminopimelate epimerase, EC 5.1.1.7
   LL-2,6-Diaminoheptanedioate ⇌ Meso-2,6-Diaminoheptanedioate  (cytosol)
   Genes: WP_044418952.1

12. Diaminopimelate decarboxylase, EC 4.1.1.20
   Meso-2,6-Diaminoheptanedioate + H+ → CO2 + L-Lysine  (cytosol)
   Genes: WP_044416487.1